One subsystem of AGORA2 Pelomonas saccharophila DSM 654, a genome-scale metabolic model of Pelomonas saccharophila DSM 654, version 2.01: 17 reactions and 8 genes.
Reactions are grouped by the subsystem they have in other AGORA2 strains.

reaction | equation | compartment | EC | gene rule | PMID
oxidoreductase | 2-Octaprenyl-3-methyl-6-methoxy-1,4-benzoquinone + NADPH + O2 => H2O + NADP+ + 2-Octaprenyl-3-methyl-5-hydroxy-6-methoxy-1,4-benzoquinone | cytoplasm | 1.14.13.- | Pelomonas_saccharophila_DSM_654__.RAST.CDS.5064 | -
3-demethylubiquinone-9 3-o-methyltransferase | S-Adenosyl-L-methionine + 2-Octaprenyl-3-methyl-5-hydroxy-6-methoxy-1,4-benzoquinone <=> S-Adenosyl-L-homocysteine + Ubiquinone-8 | cytoplasm | 2.1.1.64 | Pelomonas_saccharophila_DSM_654__.RAST.CDS.1790 | -
S-adenosylmethione:2-demthylmenaquinone methyltransferase (menaquinone 7), reversed | S-Adenosyl-L-homocysteine + H+ + Menaquinone 7 => 2-Demethylmenaquinone 7 + S-Adenosyl-L-methionine | cytoplasm | 2.1.1.163 | - | -
1,4-dihydroxy-2-naphthoate polyprenyltransferase | 2-Demethylmenaquinone 7 + CO2 + NADH + Diphosphate => 1,4-Dihydroxy-2-naphthoate + all-trans-Heptaprenyl diphosphate + NAD+ | cytoplasm | 2.5.1.74 | - | -
1,4-dihydroxy-2-naphthoate octaprenyltransferase | 1,4-Dihydroxy-2-naphthoate + H+ + all-trans-Octaprenyl diphosphate => 2-Demethylmenaquinol 8 + CO2 + Diphosphate | cytoplasm | 2.5.1.74 | - | -
S-adenosylmethione:2-demthylmenaquinole methyltransferase (menaquinone 8) | 2-Demethylmenaquinol 8 + S-Adenosyl-L-methionine => S-Adenosyl-L-homocysteine + H+ + Menaquinol 8 | cytoplasm | 2.1.1.163 | - | -
3-Dimethylubiquinonol 3-methyltransferase | 2-Octaprenyl-3-methyl-5-hydroxy-6-methoxy-1,4-benzoquinol + S-Adenosyl-L-methionine => S-Adenosyl-L-homocysteine + H+ + Ubiquinol-8 | cytoplasm | 2.1.1.64 | - | -
2-octaprenyl-6-hydroxyphenol methylase | 2-Octaprenyl-6-hydroxyphenol + S-Adenosyl-L-methionine => 2-Octaprenyl-6-methoxyphenol + S-Adenosyl-L-homocysteine + H+ | cytoplasm | 2.1.1.222, 2.1.1.64 | Pelomonas_saccharophila_DSM_654__.RAST.CDS.1790 | -
2-octaprenyl-6-methoxyphenol hydroxylase | 2-Octaprenyl-6-methoxyphenol + O2 => 2-Octaprenyl-6-methoxy-1,4-benzoquinone + H2O | cytoplasm | 1.14.13.- | Pelomonas_saccharophila_DSM_654__.RAST.CDS.4186 | -
2-octaprenyl-6-methoxyphenol hydroxylase (anaerobic) | 2-Octaprenyl-6-methoxyphenol + 2 ATP + 3 H2O + NAD+ => 2-Octaprenyl-6-methoxy-1,4-benzoquinol + 2 ADP + 3 H+ + NADH + 2 phosphate | cytoplasm | 1.14.13.- | - | -
2-Octaprenyl-6-methoxy-benzoquinol methylase | 2-Octaprenyl-6-methoxy-1,4-benzoquinol + S-Adenosyl-L-methionine => 2-Octaprenyl-3-methyl-6-methoxy- 1,4-benzoquinol + S-Adenosyl-L-homocysteine + H+ | cytoplasm | 2.1.1.201 | - | -
2-Octaprenyl-3-methyl-6-methoxy-1,4-benzoquinol hydroxylase (anaerobic) | 2-Octaprenyl-3-methyl-6-methoxy- 1,4-benzoquinol + 2 ATP + 3 H2O + NAD+ => 2-Octaprenyl-3-methyl-5-hydroxy-6-methoxy-1,4-benzoquinol + 2 ADP + 3 H+ + NADH + 2 phosphate | cytoplasm | 1.14.13.- | - | -
Chorismate pyruvate lyase | chorismate => 4-hydroxybenzoate + Pyruvate | cytoplasm | 4.1.3.40 | Pelomonas_saccharophila_DSM_654__.RAST.CDS.1671 | -
Hydroxybenzoate octaprenyltransferase | 4-hydroxybenzoate + all-trans-Octaprenyl diphosphate => 3-Octaprenyl-4-hydroxybenzoate + Diphosphate | cytoplasm | 2.5.1.39 | Pelomonas_saccharophila_DSM_654__.RAST.CDS.1678 | -
Octaprenyl-hydroxybenzoate decarboxylase | 3-Octaprenyl-4-hydroxybenzoate + H+ => 2-Octaprenylphenol + CO2 | cytoplasm | 4.1.1.- | Pelomonas_saccharophila_DSM_654__.RAST.CDS.3249 or Pelomonas_saccharophila_DSM_654__.RAST.CDS.1957 | -
R04987 | 2-Octaprenylphenol + H+ + NADPH + O2 => 2-Octaprenyl-6-hydroxyphenol + H2O + NADP+ | cytoplasm | 1.14.13.- | Pelomonas_saccharophila_DSM_654__.RAST.CDS.3314 | -
2-Octaprenylphenol hydroxylase (anaerobic) | 2-Octaprenylphenol + 2 ATP + 3 H2O + NAD+ => 2-Octaprenyl-6-hydroxyphenol + 2 ADP + 3 H+ + NADH + 2 phosphate | cytoplasm | - | - | -

Subsystem: Ubiquinone and other terpenoid-quinone biosynthesis